Pathway: Glycine, serine and threonine metabolism - Aquipseudomonas alcaligenes
KEGG pathway palc00260
Organism: Aquipseudomonas alcaligenes (Prokaryotes > Bacteria > other Gammaproteobacteria > Aquipseudomonas)
The steps and any description are KEGG's general ones. This genome's genes are matched to them by orthology.
Only part of this genome's gene assignments is listed here.
Class: Metabolism > Amino acid metabolism

Serine is derived from 3-phospho-D-glycerate, an intermediate of glycolysis, and glycine is derived from serine. Threonine is an essential amino acid, which animals cannot synthesize. In bacteria and plants, threonine is derived from aspartate.

## Threonine biosynthesis, aspartate => homoserine => threonine (module M00018, complete in this genome)
1. L-Aspartate => 4-Phospho-L-aspartate. ATP + L-Aspartate <=> ADP + 4-Phospho-L-aspartate (R00480, EC 2.7.2.4). Catalysed by aspartate kinase: A0T30_14645.
2. 4-Phospho-L-aspartate => L-Aspartate 4-semialdehyde. L-Aspartate 4-semialdehyde + Orthophosphate + NADP+ <=> 4-Phospho-L-aspartate + NADPH + H+ (R02291, EC 1.2.1.11). Catalysed by aspartate-semialdehyde dehydrogenase: A0T30_09445.
3. L-Aspartate 4-semialdehyde <=> L-Homoserine. L-Homoserine + NAD+ <=> L-Aspartate 4-semialdehyde + NADH + H+ (R01773, EC 1.1.1.3). Catalysed by homoserine dehydrogenase: A0T30_17480. Alternatively: L-Homoserine + NADP+ <=> L-Aspartate 4-semialdehyde + NADPH + H+ (R01775, EC 1.1.1.3). Catalysed by homoserine dehydrogenase: A0T30_17480.
4. L-Homoserine => O-Phospho-L-homoserine. ATP + L-Homoserine <=> ADP + O-Phospho-L-homoserine (R01771, EC 2.7.1.39). Catalysed by phosphoserine / homoserine phosphotransferase: thrH (A0T30_12220); homoserine kinase type II: A0T30_02405.
5. O-Phospho-L-homoserine => L-Threonine. O-Phospho-L-homoserine + H2O <=> L-Threonine + Orthophosphate (R01466, EC 4.2.3.1). Catalysed by threonine synthase: A0T30_17475.

## Serine biosynthesis, glycerate-3P => serine (module M00020, complete in this genome)
1. 3-Phospho-D-glycerate <=> 3-Phosphonooxypyruvate. 3-Phospho-D-glycerate + NAD+ <=> 3-Phosphonooxypyruvate + NADH + H+ (R01513, EC 1.1.1.95). Catalysed by D-3-phosphoglycerate dehydrogenase / 2-oxoglutarate reductase: A0T30_03185.
2. 3-Phosphonooxypyruvate <=> O-Phospho-L-serine. O-Phospho-L-serine + 2-Oxoglutarate <=> 3-Phosphonooxypyruvate + L-Glutamate (R04173, EC 2.6.1.52). Catalysed by phosphoserine aminotransferase: A0T30_15210.
3. O-Phospho-L-serine => L-Serine. O-Phospho-L-serine + H2O <=> L-Serine + Orthophosphate (R00582, EC 3.1.3.3). Catalysed by phosphoserine phosphatase: A0T30_04820; phosphoserine / homoserine phosphotransferase: thrH.

## Glycine cleavage system (module M00621, complete in this genome)
1. Glycine + Lipoylprotein <=> [Protein]-S8-aminomethyldihydrolipoyllysine + CO2 (R03425, EC 1.4.4.2). Catalysed by glycine cleavage system P protein (glycine dehydrogenase): A0T30_03315.
2. [Protein]-S8-aminomethyldihydrolipoyllysine + Tetrahydrofolate <=> Dihydrolipoylprotein + 5,10-Methylenetetrahydrofolate + Ammonia (R04125, EC 2.1.2.10). Catalysed by glycine cleavage system T protein (aminomethyltransferase): A0T30_03305.
3. Dihydrolipoylprotein => Lipoylprotein. Dihydrolipoylprotein + NAD+ <=> Lipoylprotein + NADH + H+ (R03815, EC 1.8.1.4). Catalysed by dihydrolipoyl dehydrogenase: A0T30_11990.
4. From the substrate of step 2: Glycine + Tetrahydrofolate => Ammonia + 5,10-Methylenetetrahydrofolate. Glycine + Tetrahydrofolate + NAD+ <=> 5,10-Methylenetetrahydrofolate + Ammonia + CO2 + NADH + H+ (R01221, EC 1.4.1.27). Catalysed by glycine cleavage system P protein (glycine dehydrogenase): A0T30_03315; dihydrolipoyl dehydrogenase: A0T30_11990; glycine cleavage system T protein (aminomethyltransferase): A0T30_03305; glycine cleavage system H protein: A0T30_03310.

## Further reactions
  Glycine <=> L-Serine. 5,10-Methylenetetrahydrofolate + Glycine + H2O <=> Tetrahydrofolate + L-Serine (R00945, EC 2.1.2.1). Catalysed by glycine hydroxymethyltransferase: glyA (A0T30_18950).
  L-Serine => Pyruvate. L-Serine <=> Pyruvate + Ammonia (R00220, EC 4.3.1.17, 4.3.1.19). Catalysed by L-serine dehydratase: A0T30_18325; threonine dehydratase: A0T30_03115.
  L-Threonine <=> Glycine. L-Threonine <=> Glycine + Acetaldehyde (R00751, EC 4.1.2.48). Catalysed by threonine aldolase: A0T30_01415.
  Glycine <=> L-Allothreonine. L-Allothreonine <=> Glycine + Acetaldehyde (R06171, EC 4.1.2.48). Catalysed by threonine aldolase: A0T30_01415.
  L-Threonine => 2-Oxobutanoate. L-Threonine <=> 2-Oxobutanoate + Ammonia (R00996, EC 4.3.1.19). Catalysed by threonine dehydratase: A0T30_03115.
  L-Serine <=> D-Serine (R00589, EC 5.1.1.10). Catalysed by amino-acid racemase: A0T30_16845.
  L-Serine => Phosphatidylserine. CDP-diacylglycerol + L-Serine <=> CMP + Phosphatidylserine (R01800, EC 2.7.8.8). Catalysed by CDP-diacylglycerol---serine O-phosphatidyltransferase: A0T30_06040.
  L-Serine => L-Tryptophan. L-Serine + Indoleglycerol phosphate <=> L-Tryptophan + D-Glyceraldehyde 3-phosphate + H2O (R02722, EC 4.2.1.20). Catalysed by tryptophan synthase alpha chain: trpA (A0T30_02195); tryptophan synthase beta chain: A0T30_02200.
  D-Glycerate <=> Hydroxypyruvate. D-Glycerate + NAD+ <=> Hydroxypyruvate + NADH + H+ (R01388, EC 1.1.1.29). Catalysed by glycerate dehydrogenase: A0T30_07475.
  D-Glycerate => 2-Phospho-D-glycerate. D-Glycerate + ATP <=> 2-Phospho-D-glycerate + ADP (R08572, EC 2.7.1.165). Catalysed by glycerate 2-kinase: A0T30_09155.
  2-Phospho-D-glycerate <=> 3-Phospho-D-glycerate (R01518, EC 5.4.2.12). Catalysed by 2,3-bisphosphoglycerate-independent phosphoglycerate mutase: A0T30_00065.

## Modules complete in this genome
  Serine biosynthesis, glycerate-3P => serine (M00020)
  Threonine biosynthesis, aspartate => homoserine => threonine (M00018)
  Glycine cleavage system (M00621)
